L-phenylalanine biosynthesis in Paraburkholderia ultramafica

Class: Amino-acid biosynthesis. Proteins placed by automatic annotation (unreviewed entries).

Sub-pathway: phenylpyruvate from prephenate
Step 1 of 1: prephenate dehydratase (EC 4.2.1.51); chorismate mutase (EC 5.4.99.5). Genes: pheA (LMG28614_03888, A0A6S7BT97)
  prephenate + H(+) = 3-phenylpyruvate + CO2 + H2O [RHEA:21648]
  chorismate = prephenate [RHEA:13897]
